Organism: Columba livia. Proteins placed by automatic annotation (unreviewed entries).

Sub-pathway: xanthine from guanine
Step 1 of 1: guanine deaminase (EC 3.5.4.3). Genes: GDA (A306_00007939, A0A2I0MFV7)
  guanine + H2O + H(+) = xanthine + NH4(+) [RHEA:14665]

Pathway: guanine degradation (purine metabolism) in Columba livia.
